# Arginine and proline metabolism - Flammeovirga yaeyamensis
KEGG pathway fya00330
Organism: Flammeovirga yaeyamensis (Prokaryotes > Bacteria > Bacteroidota > Flammeovirga)
The steps and any description are KEGG's general ones. This genome's genes are matched to them by orthology.
Class: Metabolism > Amino acid metabolism

[Polyamine biosynthesis, arginine => agmatine => putrescine => spermidine (module M00133, complete in this genome)]
1. L-Arginine => Agmatine. L-Arginine <=> Agmatine + CO2 (R00566, EC 4.1.1.19). Catalysed by arginine decarboxylase: KMW28_26525.
2. Agmatine => Putrescine. Agmatine + H2O <=> Putrescine + Urea (R01157, EC 3.5.3.11). Catalysed by agmatinase: KMW28_03810, KMW28_20480, speB (KMW28_26520).
3. New starting compound: S-Adenosyl-L-methionine => S-Adenosylmethioninamine. S-Adenosyl-L-methionine + H+ <=> S-Adenosylmethioninamine + CO2 (R00178, EC 4.1.1.50). Catalysed by S-adenosylmethionine decarboxylase: speD (KMW28_13475).
4. S-Adenosylmethioninamine + Putrescine => Spermidine. S-Adenosylmethioninamine + Putrescine <=> 5'-Methylthioadenosine + Spermidine (R01920, EC 2.5.1.16). Catalysed by spermidine synthase: KMW28_07325.

[Proline metabolism (module M00972, complete in this genome)]
1. L-Ornithine <=> L-Glutamate 5-semialdehyde. L-Ornithine + 2-Oxoglutarate <=> L-Glutamate 5-semialdehyde + L-Glutamate (R00667, EC 2.6.1.13). Catalysed by ornithine--oxo-acid transaminase: rocD (KMW28_14015), rocD (KMW28_24950).
2. L-Glutamate 5-semialdehyde <=> (S)-1-Pyrroline-5-carboxylate. L-Glutamate 5-semialdehyde <=> (S)-1-Pyrroline-5-carboxylate + H2O (R03314). Non-enzymatic.
3. (S)-1-Pyrroline-5-carboxylate <=> L-Proline. L-Proline + NAD+ <=> (S)-1-Pyrroline-5-carboxylate + NADH + H+ (R01248, EC 1.5.1.2). Catalysed by pyrroline-5-carboxylate reductase: proC (KMW28_19670). Alternatively: L-Proline + NADP+ <=> (S)-1-Pyrroline-5-carboxylate + NADPH + H+ (R01251, EC 1.5.1.2). Catalysed by pyrroline-5-carboxylate reductase: proC.
4. L-Proline => (S)-1-Pyrroline-5-carboxylate. L-Proline + Quinone <=> (S)-1-Pyrroline-5-carboxylate + Hydroquinone (R01253, EC 1.5.5.2). Catalysed by proline dehydrogenase: KMW28_11555.

[Proline biosynthesis, glutamate => proline (module M00015, complete in this genome)]
1. L-Glutamate => L-Glutamyl 5-phosphate. ATP + L-Glutamate <=> ADP + L-Glutamyl 5-phosphate (R00239, EC 2.7.2.11). Catalysed by glutamate 5-kinase: proB (KMW28_26510).
2. L-Glutamyl 5-phosphate => L-Glutamate 5-semialdehyde. L-Glutamate 5-semialdehyde + Orthophosphate + NADP+ <=> L-Glutamyl 5-phosphate + NADPH + H+ (R03313, EC 1.2.1.41). Catalysed by glutamate-5-semialdehyde dehydrogenase: KMW28_26505.
3. L-Glutamate 5-semialdehyde <=> (S)-1-Pyrroline-5-carboxylate. L-Glutamate 5-semialdehyde <=> (S)-1-Pyrroline-5-carboxylate + H2O (R03314). Non-enzymatic.
4. (S)-1-Pyrroline-5-carboxylate <=> L-Proline. Reaction R01251 (proC), as in step 3 of module M00972.

[GABA biosynthesis, eukaryotes, putrescine => GABA (module M00135, partly present)]
1. Putrescine => N-Acetylputrescine. Reaction R01156. No gene is listed for this step.
2. N-Acetylputrescine => N4-Acetylaminobutanal. N-Acetylputrescine + H2O + Oxygen <=> N4-Acetylaminobutanal + Ammonia + Hydrogen peroxide (R04025, EC 1.4.3.4). Catalysed by monoamine oxidase: KMW28_10265.
3. N4-Acetylaminobutanal => 4-Acetamidobutanoate. N4-Acetylaminobutanal + NAD+ + H2O <=> 4-Acetamidobutanoate + NADH + H+ (R05050, EC 1.2.1.3). Catalysed by aldehyde dehydrogenase (NAD+): KMW28_00350, KMW28_04380, KMW28_08800.
4. 4-Acetamidobutanoate => 4-Aminobutanoate. Reaction R01987. No gene is listed for this step.

[Further reactions]
* L-Glutamate 5-semialdehyde => L-Glutamate. L-Glutamate 5-semialdehyde + NADP+ + H2O <=> L-Glutamate + NADPH + H+ (R13148, EC 1.2.1.88). Catalysed by 1-pyrroline-5-carboxylate dehydrogenase: pruA (KMW28_01885).
* L-Arginine => L-Ornithine. L-Arginine + H2O <=> L-Ornithine + Urea (R00551, EC 3.5.3.1). Catalysed by arginase: rocF (KMW28_08405).
* Agmatine => N-Carbamoylputrescine. Agmatine + H2O <=> N-Carbamoylputrescine + Ammonia (R01416, EC 3.5.3.12). Catalysed by agmatine deiminase: KMW28_12770.
* 4-Aminobutyraldehyde => 4-Aminobutanoate. 4-Aminobutyraldehyde + NADP+ + H2O <=> 4-Aminobutanoate + NADPH + H+ (R01986, EC 1.2.1.3). Catalysed by aldehyde dehydrogenase (NAD+): KMW28_00350, KMW28_04380, KMW28_08800.
* 4-Aminobutyraldehyde => 4-Aminobutanoate. 4-Aminobutyraldehyde + NAD+ + H2O <=> 4-Aminobutanoate + NADH + H+ (R02549, EC 1.2.1.3). Catalysed by aldehyde dehydrogenase (NAD+): KMW28_00350, KMW28_04380, KMW28_08800.
* N1-(3-Aminopropyl)agmatine => Urea + Spermidine. N1-(3-Aminopropyl)agmatine + H2O <=> Spermidine + Urea (R10347, EC 3.5.3.24). Catalysed by N1-aminopropylagmatine ureohydrolase: speB.
* L-Glutamate 5-semialdehyde => L-Glutamate. L-Glutamate 5-semialdehyde + NAD+ + H2O <=> L-Glutamate + NADH + H+ (R00245, EC 1.2.1.88). Catalysed by 1-pyrroline-5-carboxylate dehydrogenase: pruA.
* (S)-1-Pyrroline-5-carboxylate => L-Glutamate. (S)-1-Pyrroline-5-carboxylate + NAD+ + 2 H2O <=> L-Glutamate + NADH + H+ (R00707, EC 1.2.1.88). Catalysed by 1-pyrroline-5-carboxylate dehydrogenase: pruA.
* L-1-Pyrroline-3-hydroxy-5-carboxylate => Hydroxyproline. Hydroxyproline + NAD+ <=> L-1-Pyrroline-3-hydroxy-5-carboxylate + NADH + H+ (R03291, EC 1.5.1.2). Catalysed by pyrroline-5-carboxylate reductase: proC.
* L-1-Pyrroline-3-hydroxy-5-carboxylate => Hydroxyproline. Hydroxyproline + NADP+ <=> L-1-Pyrroline-3-hydroxy-5-carboxylate + NADPH + H+ (R03293, EC 1.5.1.2). Catalysed by pyrroline-5-carboxylate reductase: proC.
* L-4-Hydroxyglutamate semialdehyde => L-erythro-4-Hydroxyglutamate. L-erythro-4-Hydroxyglutamate + NADH + H+ <=> L-4-Hydroxyglutamate semialdehyde + NAD+ + H2O (R05051, EC 1.2.1.88). Catalysed by 1-pyrroline-5-carboxylate dehydrogenase: pruA.
* L-erythro-4-Hydroxyglutamate => (4R)-4-Hydroxy-2-oxoglutarate. L-erythro-4-Hydroxyglutamate + 2-Oxoglutarate <=> (4R)-4-Hydroxy-2-oxoglutarate + L-Glutamate (R05052, EC 2.6.1.1). Catalysed by aspartate aminotransferase: KMW28_18525.
* L-1-Pyrroline-3-hydroxy-5-carboxylate => L-erythro-4-Hydroxyglutamate. L-1-Pyrroline-3-hydroxy-5-carboxylate + NAD+ + 2 H2O <=> L-erythro-4-Hydroxyglutamate + NADH + H+ (R04444, EC 1.2.1.88). Catalysed by 1-pyrroline-5-carboxylate dehydrogenase: pruA.
* L-1-Pyrroline-3-hydroxy-5-carboxylate => L-erythro-4-Hydroxyglutamate. L-1-Pyrroline-3-hydroxy-5-carboxylate + NADP+ + 2 H2O <=> L-erythro-4-Hydroxyglutamate + NADPH + H+ (R04445, EC 1.2.1.88). Catalysed by 1-pyrroline-5-carboxylate dehydrogenase: pruA.
* Peptide => L-Proline. Peptide + H2O <=> L-Proline + Peptide (R00135, EC 3.4.11.5). Catalysed by proline iminopeptidase: KMW28_03700, KMW28_09430.

[Modules complete in this genome]
* Polyamine biosynthesis, arginine => agmatine => putrescine => spermidine (M00133)
* Proline biosynthesis, glutamate => proline (M00015)
* Proline degradation, proline => glutamate (M00970)
* Proline metabolism (M00972)
